A KEGG organism pathway
Organism: Agrobacterium leguminum (Prokaryotes > Bacteria > Alphaproteobacteria > Agrobacterium)
Genes are placed on KEGG's reference pathway by orthology. The organism may not use every step.

Reactions
* UDP-glucose <=> UDP-glucuronate. UDP-glucose + H2O + 2 NAD+ <=> UDP-glucuronate + 2 NADH + 2 H+ (R00286, EC 1.1.1.22). Catalysed by UDPglucose 6-dehydrogenase: CFBP4996_21815.
* Xylitol <=> D-Xylulose. Xylitol + NAD+ <=> D-Xylulose + NADH + H+ (R01896, EC 1.1.1.9). Catalysed by D-xylulose reductase: CFBP4996_22825.
* D-Xylulose <=> D-Xylulose 5-phosphate. ATP + D-Xylulose <=> ADP + D-Xylulose 5-phosphate (R01639, EC 2.7.1.17). Catalysed by xylulokinase: xylB (CFBP4996_23750).
* D-Glucose 1-phosphate => UDP-glucose. UTP + D-Glucose 1-phosphate <=> Diphosphate + UDP-glucose (R00289, EC 2.7.7.9). Catalysed by UTP--glucose-1-phosphate uridylyltransferase: galU (CFBP4996_18800), CFBP4996_21365.
* D-Fructuronate <=> D-Mannonate. D-Mannonate + NAD+ <=> D-Fructuronate + NADH + H+ (R02454, EC 1.1.1.57). Catalysed by fructuronate reductase: CFBP4996_21700.
* D-Mannonate <=> 2-Dehydro-3-deoxy-D-gluconate. D-Mannonate <=> 2-Dehydro-3-deoxy-D-gluconate + H2O (R05606, EC 4.2.1.8). Catalysed by mannonate dehydratase: uxuA (CFBP4996_15755), CFBP4996_24375.
* D-Tagaturonate => D-Altronate. D-Altronate + NAD+ <=> D-Tagaturonate + NADH + H+ (R02555, EC 1.1.1.58). Catalysed by tagaturonate reductase: CFBP4996_12885.
* 3-Dehydro-L-gulonate => 3-Dehydro-L-gulonate 6-phosphate. 3-Dehydro-L-gulonate + ATP <=> 3-Dehydro-L-gulonate 6-phosphate + ADP (R07127, EC 2.7.1.53). Catalysed by L-xylulokinase: CFBP4996_19445.
* L-Xylulose <=> L-Xylulose 5-phosphate. ATP + L-Xylulose <=> ADP + L-Xylulose 5-phosphate (R01901, EC 2.7.1.53). Catalysed by L-xylulokinase: CFBP4996_19445.
* L-Xylulose <=> L-Lyxose (R01906, EC 5.3.1.-). Catalysed by L-rhamnose isomerase / sugar isomerase: rhaI (CFBP4996_17050).
* D-Xylonate <=> 2-Dehydro-3-deoxy-D-xylonate. D-Xylonate <=> 2-Dehydro-3-deoxy-D-xylonate + H2O (R02429, EC 4.2.1.82). Catalysed by xylonate dehydratase: CFBP4996_12500, CFBP4996_15570.
* 2,5-Dioxopentanoate => 2-Oxoglutarate. 2,5-Dioxopentanoate + NADP+ + H2O <=> 2-Oxoglutarate + NADPH + H+ (R00264, EC 1.2.1.26). Catalysed by 2,5-dioxopentanoate dehydrogenase: CFBP4996_15765.
* D-Xylose <=> D-Xylulose (R01432, EC 5.3.1.5). Catalysed by xylose isomerase: xylA (CFBP4996_23755).
* 5-Dehydro-4-deoxy-D-glucuronate <=> (4S)-4,6-Dihydroxy-2,5-dioxohexanoate (R04383, EC 5.3.1.17). Catalysed by 4-deoxy-L-threo-5-hexosulose-uronate ketol-isomerase: kduI (CFBP4996_14985).
* 4-Deoxy-L-threo-hex-4-enopyranuronate <=> 5-Dehydro-4-deoxy-D-glucuronate (R13196, EC 4.2.99.25). Catalysed by unsaturated pyranuronate lyase: CFBP4996_15000.
* 2-Dehydro-3-deoxy-D-gluconate <=> (4S)-4,6-Dihydroxy-2,5-dioxohexanoate. 2-Dehydro-3-deoxy-D-gluconate + NAD+ <=> (4S)-4,6-Dihydroxy-2,5-dioxohexanoate + NADH + H+ (R01542, EC 1.1.1.127). Catalysed by 2-dehydro-3-deoxy-D-gluconate 5-dehydrogenase: kduD (CFBP4996_14980).
* D-Ribulose 5-phosphate <=> D-Xylulose 5-phosphate (R01529, EC 5.1.3.1). Catalysed by ribulose-phosphate 3-epimerase: rpe (CFBP4996_07510).
* D-Ribulose <=> D-Ribulose 5-phosphate. ATP + D-Ribulose <=> ADP + D-Ribulose 5-phosphate (R01526, EC 2.7.1.16, 2.7.1.47). Catalysed by L-ribulokinase: CFBP4996_25205; D-ribulokinase: CFBP4996_22855, CFBP4996_23615.
* L-Ribulose <=> L-Ribulose 5-phosphate. ATP + L-Ribulose <=> ADP + L-Ribulose 5-phosphate (R02439, EC 2.7.1.16). Catalysed by L-ribulokinase: CFBP4996_25205.
* Ribitol <=> D-Ribulose. Ribitol + NAD+ <=> D-Ribulose + NADH + H+ (R01895, EC 1.1.1.56). Catalysed by ribitol 2-dehydrogenase: CFBP4996_22850.

The pathway described above: Pentose and glucuronate interconversions - Agrobacterium leguminum
KEGG pathway aleg00040
Class: Metabolism > Carbohydrate metabolism
